Chromatin organisation > DNA methylation > RNA-independent DNA methylation > DNA chromomethylase (CMT)
Trifolium pratense, MapMan bin assignment (PLAZA 5.0)

Identifier: 12.5.2.4
Parent bin: Chromatin organisation > DNA methylation > RNA-independent DNA methylation

Genes assigned to this bin (5):
TPR.G31310, TPR.G32699, TPR.G19244, TPR.G25460, TPR.G25144
